Organism: Maledivibacter halophilus. Proteins placed by automatic annotation (unreviewed entries).

Member: purine-nucleoside phosphorylase (EC 2.4.2.1). Genes: SAMN02194393_03006 (A0A1T5LKS2)
  a purine 2'-deoxy-D-ribonucleoside + phosphate = a purine nucleobase + 2-deoxy-alpha-D-ribose 1-phosphate [RHEA:36431]

Pathway: purine nucleoside salvage (purine metabolism) in Maledivibacter halophilus.
